A KEGG organism pathway
Organism: Nostoc edaphicum (Prokaryotes > Bacteria > Cyanobacteriota > Nostoc)
Genes are placed on KEGG's reference pathway by orthology. The organism may not use every step.

## Reactions
Malonyl-CoA => 3-Hydroxyhexadeca-4,6,8,10,12,14-hexaenoyl-[acp]. 8 Malonyl-CoA + 7 NADPH + 7 H+ + Acyl-carrier protein <=> 3-Hydroxyhexadeca-4,6,8,10,12,14-hexaenoyl-[acp] + 8 CoA + 8 CO2 + 6 H2O + 7 NADP+ (R11435). Catalysed by enediyne polyketide synthase: HUN01_33010.

## Other genes on the map
HUN01_32975: DUF1702 family protein [K21161]
HUN01_32980: DUF1702 family protein [K21161]
HUN01_32985: DUF1702 family protein [K21161]

Name of this pathway: Biosynthesis of enediyne antibiotics - Nostoc edaphicum
KEGG pathway ned01059
Class: Metabolism > Metabolism of terpenoids and polyketides
